Pyridoxine 5'-phosphate biosynthesis in Zonotrichia albicollis

Class: Cofactor biosynthesis. Proteins placed by automatic annotation (unreviewed entries).

Sub-pathway: pyridoxine 5'-phosphate from D-erythrose 4-phosphate
Step 3 of 5: phosphoserine transaminase (EC 2.6.1.52). Genes: PSAT1 (A0A8D2N6U3)
  O-phospho-L-serine + 2-oxoglutarate = 3-phosphooxypyruvate + L-glutamate [RHEA:14329]
